Organism: Phaseolus vulgaris

Inferred computationally, by protein orthology, from the curated rice pathway; names of forms and residue numbers follow that pathway's proteins.

Steps:

1. ent-copalyl diphosphate->ent-cassa-12,15-diene+diphosphate
Equation: ent-copalyl diphosphate → ent-cassa-12,15-diene + PPi
Location: cytosol
Catalyst: GA2, ent-cassa-12,15-diene synthase activity (EC 4.2.3.28)
Where:
  ent-copalyl diphosphate = 5beta,9alpha,10alpha-labda-8(20),13-dien-15-yl diphosphate

Participating genes (1): GA2

These steps make up the pathway: Phytocassane biosynthesis
Plant Reactome R-PVU-1119583; GO: diterpene phytoalexin biosynthetic process (GO:0051502)

Part of: Secondary metabolism